Organism: Demequina lutea. Proteins placed by automatic annotation (unreviewed entries).

Sub-pathway: 1-deoxy-D-xylulose 5-phosphate from D-glyceraldehyde 3-phosphate and pyruvate
Step 1 of 1: 1-deoxy-D-xylulose-5-phosphate synthase (EC 2.2.1.7). Genes: dxs (BKA03_001393, A0A7Y9Z9G6)
  D-glyceraldehyde 3-phosphate + pyruvate + H(+) = 1-deoxy-D-xylulose 5-phosphate + CO2 [RHEA:12605]

Pathway: 1-deoxy-D-xylulose 5-phosphate biosynthesis (metabolic intermediate biosynthesis) in Demequina lutea.
